Amino acid metabolism > biosynthesis > pyruvate family > pyruvate-derived amino acids > leucine > isopropylmalate isomerase heterodimer
Solanum tuberosum, MapMan bin assignment (PLAZA 5.0)

Identifier: 4.1.3.2.5.2
Parent bin: Amino acid metabolism > biosynthesis > pyruvate family > pyruvate-derived amino acids > leucine
Child terms with annotated genes: Amino acid metabolism > biosynthesis > pyruvate family > pyruvate-derived amino acids > leucine > isopropylmalate isomerase heterodimer > large subunit (3); Amino acid metabolism > biosynthesis > pyruvate family > pyruvate-derived amino acids > leucine > isopropylmalate isomerase heterodimer > small subunit (1)

Amino acid metabolism > biosynthesis > pyruvate family > pyruvate-derived amino acids > leucine > isopropylmalate isomerase heterodimer > large subunit (3):
LOC102602969, PGSC0003DMG401001552, PGSC0003DMG402001552

Amino acid metabolism > biosynthesis > pyruvate family > pyruvate-derived amino acids > leucine > isopropylmalate isomerase heterodimer > small subunit (1):
LOC102596097
